Organism: Macrobrachium nipponense. Proteins placed by automatic annotation (unreviewed entries).

Sub-pathway: D-ribulose 5-phosphate from D-glucose 6-phosphate (oxidative stage)
Step 1 of 3: glucose-6-phosphate dehydrogenase (NADP(+)) (EC 1.1.1.49); glucose-6-phosphate dehydrogenase [NAD(P)(+)] (EC 1.1.1.363). Genes: A0A514YQX7
  D-glucose 6-phosphate + NADP(+) = 6-phospho-D-glucono-1,5-lactone + NADPH + H(+) [RHEA:15841]
Step 3 of 3: phosphogluconate dehydrogenase (NADP(+)-dependent, decarboxylating) (EC 1.1.1.44). Genes: A0A514YQX8
  6-phospho-D-gluconate + NADP(+) = D-ribulose 5-phosphate + CO2 + NADPH [RHEA:10116]

Pathway: pentose phosphate pathway (carbohydrate degradation) in Macrobrachium nipponense.
